Galactose metabolism in Dickeya fangzhongdai

Class: Carbohydrate metabolism. Proteins placed by automatic annotation (unreviewed entries).

Member: galactokinase (EC 2.7.1.6). Genes: galK (CVE23_07025, A0A2K8QK14)
  alpha-D-galactose + ATP = alpha-D-galactose 1-phosphate + ADP + H(+) [RHEA:13553]
Member: UDP-glucose--hexose-1-phosphate uridylyltransferase (EC 2.7.7.12). Genes: CVE23_07030 (A0A2K8QJR1)
  alpha-D-galactose 1-phosphate + UDP-alpha-D-glucose = alpha-D-glucose 1-phosphate + UDP-alpha-D-galactose [RHEA:13989]
Member: UDP-glucose 4-epimerase (EC 5.1.3.2). Genes: galE (CVE23_07035, A0A2K8QJU2)
  UDP-alpha-D-glucose = UDP-alpha-D-galactose [RHEA:22168]
